A KEGG organism pathway
Organism: Pseudomonas lijiangensis (Prokaryotes > Bacteria > other Gammaproteobacteria > Pseudomonas)
Derived from the reference map by orthology, which does not show that the pathway is active here.

## Reaction sequence 1
1. D-Fructose 6-phosphate <=> D-Mannose 6-phosphate. D-Mannose 6-phosphate <=> D-Fructose 6-phosphate (R00772, EC 5.3.1.8). Catalysed by mannose-1-phosphate guanylyltransferase / mannose-6-phosphate isomerase: KQP88_04800, KQP88_15200.
2. D-Mannose 6-phosphate <=> D-Mannose 1-phosphate (R01818, EC 5.4.2.8). Catalysed by phosphomannomutase / phosphoglucomutase: KQP88_00725.
3. D-Mannose 1-phosphate => GDP-mannose. GTP + D-Mannose 1-phosphate <=> Diphosphate + GDP-mannose (R00885, EC 2.7.7.13). Catalysed by mannose-1-phosphate guanylyltransferase / mannose-6-phosphate isomerase: KQP88_04800, KQP88_15200.

## Reaction sequence 2
1. GDP-mannose => GDP-4-dehydro-6-deoxy-D-mannose. GDP-mannose <=> GDP-4-dehydro-6-deoxy-D-mannose + H2O (R00888, EC 4.2.1.47). Catalysed by GDPmannose 4,6-dehydratase: gmd (KQP88_00695).
2. GDP-4-dehydro-6-deoxy-D-mannose <=> GDP-6-deoxy-D-mannose. GDP-6-deoxy-D-mannose + NAD+ <=> GDP-4-dehydro-6-deoxy-D-mannose + NADH + H+ (R03397, EC 1.1.1.281). Catalysed by GDP-4-dehydro-6-deoxy-D-mannose reductase: KQP88_00690. Alternatively: GDP-6-deoxy-D-mannose + NADP+ <=> GDP-4-dehydro-6-deoxy-D-mannose + NADPH + H+ (R03399, EC 1.1.1.281). Catalysed by GDP-4-dehydro-6-deoxy-D-mannose reductase: KQP88_00690.

## Further reactions
D-Fructose => D-Fructose 6-phosphate. ATP + D-Fructose <=> ADP + D-Fructose 6-phosphate (R00760, EC 2.7.1.4). Catalysed by fructokinase: KQP88_10625.
D-Fructose 1,6-bisphosphate => D-Fructose 6-phosphate. D-Fructose 1,6-bisphosphate + H2O <=> D-Fructose 6-phosphate + Orthophosphate (R00762, EC 3.1.3.11). Catalysed by fructose-1,6-bisphosphatase I: KQP88_23420.
D-Fructose 1,6-bisphosphate <=> D-Glyceraldehyde 3-phosphate. D-Fructose 1,6-bisphosphate <=> Glycerone phosphate + D-Glyceraldehyde 3-phosphate (R01068, EC 4.1.2.13). Catalysed by fructose-bisphosphate aldolase, class II: fba (KQP88_02405).
D-Glyceraldehyde 3-phosphate <=> Glycerone phosphate (R01015, EC 5.3.1.1). Catalysed by triosephosphate isomerase (TIM): tpiA (KQP88_03810).
D-Fructose 1-phosphate <=> Glycerone phosphate + D-Glyceraldehyde (R02568, EC 4.1.2.13). Catalysed by fructose-bisphosphate aldolase, class II: fba.
D-Fructose 1-phosphate => D-Fructose 1,6-bisphosphate. ATP + D-Fructose 1-phosphate <=> ADP + D-Fructose 1,6-bisphosphate (R13203, EC 2.7.1.56). Catalysed by 1-phosphofructokinase: pfkB (KQP88_20385).
D-Fructose => D-Fructose 1-phosphate. Protein N(pi)-phospho-L-histidine + D-Fructose <=> Protein histidine + D-Fructose 1-phosphate (R03232, EC 2.7.1.202). Catalysed by fructose PTS system EIIBC or EIIC component: KQP88_20380.
GDP-mannose => GDP-D-mannuronate. GDP-mannose + H2O + 2 NAD+ <=> GDP-D-mannuronate + 2 NADH + 2 H+ (R00880, EC 1.1.1.132). Catalysed by GDP-mannose 6-dehydrogenase: KQP88_04855.
GDP-D-mannuronate => (beta-D-Mannuronate)n. GDP-D-mannuronate + (beta-D-Mannuronate)n <=> (beta-D-Mannuronate)n + GDP (R08692, EC 2.4.1.33). Catalysed by mannuronan synthase: alg8 (KQP88_04850); mannuronan synthase: KQP88_04845.
(beta-D-Mannuronate)n <=> (Alginate)n (R08693, EC 5.1.3.37). Catalysed by mannuronan 5-epimerase: algG (KQP88_04830).
(Alginate)n <=> Oligouronide with 4-deoxy-alpha-L-erythro-hex-4-enopyranuronosyl group (R03706, EC 4.2.2.3). Catalysed by poly(beta-D-mannuronate) lyase: KQP88_04820.
alpha-D-Glucose <=> D-Fructose (R00878, EC 5.3.1.5). Catalysed by xylose isomerase: xylA (KQP88_06970).
L-Fucose => L-Fucono-1,5-lactone. L-Fucose + NAD+ <=> L-Fucono-1,5-lactone + NADH + H+ (R08926, EC 1.1.1.122). Catalysed by D-threo-aldose 1-dehydrogenase: KQP88_06785.
Mannitol <=> D-Fructose. Mannitol + NAD+ <=> D-Fructose + NADH + H+ (R00868, EC 1.1.1.67). Catalysed by mannitol 2-dehydrogenase: KQP88_10635.
D-Mannitol 1-phosphate <=> Mannitol. D-Mannitol 1-phosphate + H2O <=> Mannitol + Orthophosphate (R02167, EC 3.1.3.22). Catalysed by mannitol-1-/sugar-/sorbitol-6-phosphatase: KQP88_17255.

The pathway described above: Fructose and mannose metabolism - Pseudomonas lijiangensis
KEGG pathway plij00051
Class: Metabolism > Carbohydrate metabolism

## Modules complete in this genome
GDP-Man biosynthesis, Fru-6P => GDP-Man (M01000)
GDP-D-Rha biosynthesis, GDP-Man => GDP-D-Rha (M01018)
